Reactions with no subsystem in Methylacidiphilum fumariolicum SolV
Subsystem of EMBL GEMs Methylacidiphilum fumariolicum SolV, a genome-scale metabolic model of Methylacidiphilum fumariolicum SolV. It holds 8 reactions and 7 genes.

- Arsenate + Reduced thioredoxin → Arsenite + H2O + Oxidized thioredoxin in the cytosol. Arsenate reductase (thioredoxin) (EC 1.20.4.4), encoded by WP_009059277.1.
- L-Cysteine + H+ + Nicotinamide adenine dinucleotide phosphate - reduced → L-Alanine + Hydrogen sulfide + Nicotinamide adenine dinucleotide phosphate in the cytosol. Cysteine lyase (nadph), encoded by WP_009058824.1.
- 0.000215957 10-Formyltetrahydrofolate + 0.497466 L-Alanine + 0.000215957 S-Adenosyl-L-methionine + 0.286451 L-Arginine + 0.233442 L-Asparagine + 0.233442 L-Aspartate + 52.4155 ATP + 0.00504062 Calcium + 0.00504062 Chloride + 0.000557809 Coenzyme A + 9.68419e-05 Co2+ + 0.129292 CTP + 0.000686609 Cu2+ + 0.0886878 L-Cysteine + 0.0253397 DATP + 0.0261638 DCTP + 0.0261638 DGTP + 0.0253397 DTTP + 0.000215957 Flavin adenine dinucleotide oxidized + 0.00650293 Fe2+ + 0.00756142 Fe3+ + 0.254849 L-Glutamine + 0.254849 L-Glutamate + 0.59329 Glycine + 0.208303 GTP + 47.0666 H2O + 0.0917461 L-Histidine + 0.281354 L-Isoleucine + 0.189029 Potassium + 0.436303 L-Leucine + 0.332324 L-Lysine + 0.148832 L-Methionine + 0.00840103 Magnesium + 0.000215957 5,10-Methylenetetrahydrofolate + 0.000669178 Mn2+ + 9.68419e-05 Menaquinol 8 + 0.00177318 Nicotinamide adenine dinucleotide + 0.000432883 Nicotinamide adenine dinucleotide phosphate + 0.179414 L-Phenylalanine + 0.214074 L-Proline + 0.000215957 Pyridoxal 5'-phosphate + 0.000215957 Riboflavin + 0.208977 L-Serine + 0.004201 Sulfate + 0.000215957 5,6,7,8-Tetrahydrofolate + 0.000215957 Thiamine diphosphate + 0.245675 L-Threonine + 0.0550478 L-Tryptophan + 0.133541 L-Tyrosine + 0.0968419 Undecaprenyl-diphospho-N-acetylmuramoyl-(N-acetylglucosamine)-L-ala-D-glu-meso-2,6-diaminopimeloyl-D-ala-D-ala + 0.139553 UTP + 0.409798 L-Valine + 0.000330231 Zinc → 52.2462 ADP + 52.2462 H+ + 52.242 Phosphate + 0.749462 Diphosphate in the cytosol. Biomass reaction, no gene assigned.
- Glutaredoxin (oxidized) + 2 Reduced glutathione → Glutaredoxin (reduced) + Oxidized glutathione in the cytosol. Glutaredoxin reductase (EC 1.8.4.2), encoded by WP_009058914.1.
- 5-Formamido-1-(5-phospho-D-ribosyl)imidazole-4-carboxamide → H2O + IMP in the cytosol. IMP cyclohydrolase (EC 3.5.4.10), encoded by WP_009058551.1.
- (S)-2-Acetolactate + H+ + Nicotinamide adenine dinucleotide phosphate - reduced → (R)-2,3-Dihydroxy-3-methylbutanoate + Nicotinamide adenine dinucleotide phosphate in the cytosol. Acetohydroxy acid isomeroreductase (EC 1.1.1.86), encoded by WP_009059425.1.
- 2 S-Adenosyl-L-methionine + Coproporphyrinogen III + 2 Nicotinamide adenine dinucleotide phosphate - reduced + 2 Ferredoxin (oxidized form 4:2) → 2 CO2 + 2 5'-Deoxyadenosine + 2 H+ + 2 L-Methionine + 2 Nicotinamide adenine dinucleotide phosphate + Protoporphyrinogen IX + 2 Ferredoxin (reduced form 4:2) in the cytosol. Oxygen Independent coproporphyrinogen-III oxidase, encoded by WP_009059528.1.
- H+ + Nicotinamide adenine dinucleotide - reduced + 2 Nicotinamide adenine dinucleotide phosphate + Ferredoxin (reduced form 4:2) → Nicotinamide adenine dinucleotide + 2 Nicotinamide adenine dinucleotide phosphate - reduced + Ferredoxin (oxidized form 4:2) in the cytosol. Ferredoxin : nadp reductase, encoded by WP_009059337.1.